L-serine biosynthesis in Desulfocicer vacuolatum DSM 3385

Class: Amino-acid biosynthesis. Proteins placed by automatic annotation (unreviewed entries).

Sub-pathway: L-serine from 3-phospho-D-glycerate
Step 1 of 3: phosphoglycerate dehydrogenase (EC 1.1.1.95); 2-oxoglutarate reductase (EC 1.1.1.399). Genes: SAMN02746065_10223 (A0A1W1YZX3)
  (2R)-3-phosphoglycerate + NAD(+) = 3-phosphooxypyruvate + NADH + H(+) [RHEA:12641]
  (R)-2-hydroxyglutarate + NAD(+) = 2-oxoglutarate + NADH + H(+) [RHEA:49612]
Step 2 of 3: phosphoserine transaminase (EC 2.6.1.52). Genes: serC (SAMN02746065_10225, A0A1W1YZT5)
  O-phospho-L-serine + 2-oxoglutarate = 3-phosphooxypyruvate + L-glutamate [RHEA:14329]
  4-(phosphooxy)-L-threonine + 2-oxoglutarate = (R)-3-hydroxy-2-oxo-4-phosphooxybutanoate + L-glutamate [RHEA:16573]
Step 3 of 3: phosphoserine phosphatase (EC 3.1.3.3). Genes: SAMN02746065_1543 (A0A1W2EWM4)
  O-phospho-L-serine + H2O = L-serine + phosphate [RHEA:21208]
  O-phospho-D-serine + H2O = D-serine + phosphate [RHEA:24873]
